Sphingolipid metabolism - Rhizobium grahamii
KEGG pathway rgr00600
Organism: Rhizobium grahamii (Prokaryotes > Bacteria > Alphaproteobacteria > Rhizobium)
Projected from a reference pathway through KEGG orthologs, so not all of it need apply to this organism.
Class: Metabolism > Lipid metabolism

Reactions:
Digalactosylceramide => Galactosylceramide. Digalactosylceramide + H2O <=> Galactosylceramide + D-Galactose (R04019, EC 3.2.1.22). Catalysed by alpha-galactosidase: FZ934_21065, FZ934_21090.
Sulfatide => Galactosylceramide. Sulfatide + H2O <=> Galactosylceramide + Sulfate (R04856, EC 3.1.6.1). Catalysed by arylsulfatase: FZ934_22975.
Gangliotriaosylceramide-II3 sulfate => Lactosylceramide sulfate. Gangliotriaosylceramide-II3 sulfate + H2O <=> Lactosylceramide sulfate + N-Acetyl-D-galactosamine (R12963, EC 3.2.1.52). Catalysed by hexosaminidase: FZ934_19995, FZ934_24780.
Globoside => alpha-D-Galactosyl-(1->4)-beta-D-galactosyl-(1->4)-beta-D-glucosyl-(1<->1)-ceramide. alpha-D-Galactosyl-(1->4)-beta-D-galactosyl-(1->4)-beta-D-glucosyl-(1<->1)-ceramide + N-Acetyl-D-galactosamine <=> Globoside + H2O (R04184, EC 3.2.1.52). Catalysed by hexosaminidase: FZ934_19995, FZ934_24780.
alpha-D-Galactosyl-(1->4)-beta-D-galactosyl-(1->4)-beta-D-glucosyl-(1<->1)-ceramide => Lactosylceramide. alpha-D-Galactosyl-(1->4)-beta-D-galactosyl-(1->4)-beta-D-glucosyl-(1<->1)-ceramide + H2O <=> D-Galactose + Lactosylceramide (R03618, EC 3.2.1.22). Catalysed by alpha-galactosidase: FZ934_21065, FZ934_21090.
N-Acetyl-D-galactosaminyl-(N-acetylneuraminyl)-D-galactosyl-D-glucosylceramide => GM3. N-Acetyl-D-galactosaminyl-(N-acetylneuraminyl)-D-galactosyl-D-glucosylceramide + H2O <=> GM3 + N-Acetyl-D-galactosamine (R04586, EC 3.2.1.52). Catalysed by hexosaminidase: FZ934_19995, FZ934_24780.
GA2 => Lactosylceramide. GA2 + H2O <=> Lactosylceramide + N-Acetyl-D-galactosamine (R03492, EC 3.2.1.52). Catalysed by hexosaminidase: FZ934_19995, FZ934_24780.
